MapMan bin: Protein biosynthesis > organelle machinery > translation elongation > elongation factor (EF-G)
Species: Arabidopsis thaliana
Database: MapMan bin assignment (PLAZA 5.0)
Identifier: 17.7.4.3
Parent bin: Protein biosynthesis > organelle machinery > translation elongation

Genes assigned to this bin (3):
- SCO1 (Translation elongation factor EFG/EF2 protein)
- AT2G45030 (Translation elongation factor EFG/EF2 protein)
- AT1G45332 (Translation elongation factor EFG/EF2 protein)
